Pathway: Terpenoid backbone biosynthesis - Devosia polycyclovorans
KEGG pathway dpv00900
Organism: Devosia polycyclovorans (Prokaryotes > Bacteria > Alphaproteobacteria > Devosia)
The steps and any description are KEGG's general ones. This genome's genes are matched to them by orthology.
Class: Metabolism > Metabolism of terpenoids and polyketides

## C5 isoprenoid biosynthesis, non-mevalonate pathway (module M00096, partly present)
(1) D-Glyceraldehyde 3-phosphate + Pyruvate <=> 1-Deoxy-D-xylulose 5-phosphate. Pyruvate + D-Glyceraldehyde 3-phosphate <=> 1-Deoxy-D-xylulose 5-phosphate + CO2 (R05636, EC 2.2.1.7). Catalysed by 1-deoxy-D-xylulose-5-phosphate synthase: dxs (ACE4RL_05290).
(2) 1-Deoxy-D-xylulose 5-phosphate => 2-C-Methyl-D-erythritol 4-phosphate. Reaction R05688. No gene is listed for this step.
(3) 2-C-Methyl-D-erythritol 4-phosphate => 4-(Cytidine 5'-diphospho)-2-C-methyl-D-erythritol. 2-C-Methyl-D-erythritol 4-phosphate + CTP <=> 4-(Cytidine 5'-diphospho)-2-C-methyl-D-erythritol + Diphosphate (R05633, EC 2.7.7.60). Catalysed by 2-C-methyl-D-erythritol 4-phosphate cytidylyltransferase / 2-C-methyl-D-erythritol 2,4-cyclodiphosphate synthase: ACE4RL_12150.
(4) 4-(Cytidine 5'-diphospho)-2-C-methyl-D-erythritol => 2-Phospho-4-(cytidine 5'-diphospho)-2-C-methyl-D-erythritol. 4-(Cytidine 5'-diphospho)-2-C-methyl-D-erythritol + ATP <=> 2-Phospho-4-(cytidine 5'-diphospho)-2-C-methyl-D-erythritol + ADP (R05634, EC 2.7.1.148). Catalysed by 4-diphosphocytidyl-2-C-methyl-D-erythritol kinase: ACE4RL_16315.
(5) 2-Phospho-4-(cytidine 5'-diphospho)-2-C-methyl-D-erythritol => 2-C-Methyl-D-erythritol 2,4-cyclodiphosphate. 2-Phospho-4-(cytidine 5'-diphospho)-2-C-methyl-D-erythritol <=> 2-C-Methyl-D-erythritol 2,4-cyclodiphosphate + CMP (R05637, EC 4.6.1.12). Catalysed by 2-C-methyl-D-erythritol 4-phosphate cytidylyltransferase / 2-C-methyl-D-erythritol 2,4-cyclodiphosphate synthase: ACE4RL_12150.
(6) 2-C-Methyl-D-erythritol 2,4-cyclodiphosphate => 1-Hydroxy-2-methyl-2-butenyl 4-diphosphate. 2-C-Methyl-D-erythritol 2,4-cyclodiphosphate + 2 Reduced ferredoxin <=> 1-Hydroxy-2-methyl-2-butenyl 4-diphosphate + H2O + 2 Oxidized ferredoxin (R08689, EC 1.17.7.1). Catalysed by (E)-4-hydroxy-3-methylbut-2-enyl-diphosphate synthase: ispG (ACE4RL_03640). Alternatively: 1-Hydroxy-2-methyl-2-butenyl 4-diphosphate + H2O + Oxidized flavodoxin <=> 2-C-Methyl-D-erythritol 2,4-cyclodiphosphate + Reduced flavodoxin (R10859, EC 1.17.7.3). Catalysed by (E)-4-hydroxy-3-methylbut-2-enyl-diphosphate synthase: ispG.
(7) 1-Hydroxy-2-methyl-2-butenyl 4-diphosphate => Isopentenyl diphosphate. 1-Hydroxy-2-methyl-2-butenyl 4-diphosphate + 2 Reduced ferredoxin + 2 H+ <=> Isopentenyl diphosphate + 2 Oxidized ferredoxin + H2O (R05884, EC 1.17.7.4). Catalysed by 4-hydroxy-3-methylbut-2-en-1-yl diphosphate reductase: ispH (ACE4RL_16245).
(8) Isopentenyl diphosphate <=> Dimethylallyl diphosphate. Reaction R01123. No gene is listed for this step.

## C10-C20 isoprenoid biosynthesis, bacteria (module M00364, partly present)
(1) Dimethylallyl diphosphate + Isopentenyl diphosphate => Geranyl diphosphate. Dimethylallyl diphosphate + Isopentenyl diphosphate <=> Diphosphate + Geranyl diphosphate (R01658, EC 2.5.1.1). Catalysed by farnesyl diphosphate synthase: ACE4RL_03670.
(2) Geranyl diphosphate + Isopentenyl diphosphate => trans,trans-Farnesyl diphosphate. Geranyl diphosphate + Isopentenyl diphosphate <=> Diphosphate + trans,trans-Farnesyl diphosphate (R02003, EC 2.5.1.10). Catalysed by farnesyl diphosphate synthase: ACE4RL_03670.
(3) trans,trans-Farnesyl diphosphate + Isopentenyl diphosphate => Geranylgeranyl diphosphate. Reaction R02061. No gene is listed for this step.

## Further reactions
Acetyl-CoA <=> Acetoacetyl-CoA. 2 Acetyl-CoA <=> CoA + Acetoacetyl-CoA (R00238, EC 2.3.1.9). Catalysed by acetyl-CoA C-acetyltransferase: ACE4RL_00515, ACE4RL_05210, ACE4RL_14075.
1-Hydroxy-2-methyl-2-butenyl 4-diphosphate => Dimethylallyl diphosphate. Dimethylallyl diphosphate + 2 Oxidized ferredoxin + H2O <=> 1-Hydroxy-2-methyl-2-butenyl 4-diphosphate + 2 Reduced ferredoxin + 2 H+ (R08210, EC 1.17.7.4). Catalysed by 4-hydroxy-3-methylbut-2-en-1-yl diphosphate reductase: ispH.
trans,trans-Farnesyl diphosphate => di-trans,poly-cis-Undecaprenyl diphosphate. trans,trans-Farnesyl diphosphate + 8 Isopentenyl diphosphate <=> di-trans,poly-cis-Undecaprenyl diphosphate + 8 Diphosphate (R06447, EC 2.5.1.31). Catalysed by undecaprenyl diphosphate synthase: ACE4RL_12420.
trans,trans-Farnesyl diphosphate => all-trans-Octaprenyl diphosphate. trans,trans-Farnesyl diphosphate + 5 Isopentenyl diphosphate <=> all-trans-Octaprenyl diphosphate + 5 Diphosphate (R09248, EC 2.5.1.90). Catalysed by octaprenyl-diphosphate synthase: ACE4RL_16305.
